Glycine, serine and threonine metabolism - Zonotrichia albicollis (white-throated sparrow)
KEGG pathway zab00260
Organism: Zonotrichia albicollis (white-throated sparrow) (Eukaryotes > Animals > Birds > Passeriformes)
Derived from the reference map by orthology, which does not show that the pathway is active here.
Class: Metabolism > Amino acid metabolism

[Serine biosynthesis, glycerate-3P => serine (module M00020, complete in this genome)]
Step 1: 3-Phospho-D-glycerate <=> 3-Phosphonooxypyruvate. 3-Phospho-D-glycerate + NAD+ <=> 3-Phosphonooxypyruvate + NADH + H+ (R01513, EC 1.1.1.95). Catalysed by D-3-phosphoglycerate dehydrogenase / 2-oxoglutarate reductase: PHGDH (102072433).
Step 2: 3-Phosphonooxypyruvate <=> O-Phospho-L-serine. O-Phospho-L-serine + 2-Oxoglutarate <=> 3-Phosphonooxypyruvate + L-Glutamate (R04173, EC 2.6.1.52). Catalysed by phosphoserine aminotransferase: PSAT1 (102072151).
Step 3: O-Phospho-L-serine => L-Serine. O-Phospho-L-serine + H2O <=> L-Serine + Orthophosphate (R00582, EC 3.1.3.3). Catalysed by phosphoserine phosphatase: PSPH (102073558).

[Betaine biosynthesis, choline => betaine (module M00555, complete in this genome)]
Step 1: Choline => Betaine aldehyde. Choline + Acceptor <=> Betaine aldehyde + Reduced acceptor (R01025, EC 1.1.99.1). Catalysed by choline dehydrogenase: CHDH (102062168).
Step 2: Betaine aldehyde => Betaine. Betaine aldehyde + NAD+ + H2O <=> Betaine + NADH + 2 H+ (R02565, EC 1.2.1.8). Catalysed by aldehyde dehydrogenase family 7 member A1: ALDH7A1 (102066920). Alternatively: Betaine aldehyde + NADP+ + H2O <=> Betaine + NADPH + 2 H+ (R02566, EC 1.2.1.8). Catalysed by aldehyde dehydrogenase family 7 member A1: ALDH7A1.

[Glycine cleavage system (module M00621, complete in this genome)]
Step 1: Glycine + Lipoylprotein <=> [Protein]-S8-aminomethyldihydrolipoyllysine + CO2 (R03425, EC 1.4.4.2). Catalysed by glycine cleavage system P protein (glycine dehydrogenase): GLDC (102073237).
Step 2: [Protein]-S8-aminomethyldihydrolipoyllysine + Tetrahydrofolate <=> Dihydrolipoylprotein + 5,10-Methylenetetrahydrofolate + Ammonia (R04125, EC 2.1.2.10). Catalysed by glycine cleavage system T protein (aminomethyltransferase): AMT (102060435).
Step 3: Dihydrolipoylprotein => Lipoylprotein. Dihydrolipoylprotein + NAD+ <=> Lipoylprotein + NADH + H+ (R03815, EC 1.8.1.4). Catalysed by dihydrolipoyl dehydrogenase: DLD (102071694).
Step 4: From the substrate of step 2: Glycine + Tetrahydrofolate => Ammonia + 5,10-Methylenetetrahydrofolate. Glycine + Tetrahydrofolate + NAD+ <=> 5,10-Methylenetetrahydrofolate + Ammonia + CO2 + NADH + H+ (R01221, EC 1.4.1.27). Catalysed by glycine cleavage system P protein (glycine dehydrogenase): GLDC; dihydrolipoyl dehydrogenase: DLD; glycine cleavage system T protein (aminomethyltransferase): AMT; glycine cleavage system H protein: GCSH (102064310).

[Betaine metabolism, animals, betaine => glycine (module M00974, complete in this genome)]
Step 1: Betaine => N,N-Dimethylglycine. Betaine + L-Homocysteine <=> N,N-Dimethylglycine + L-Methionine (R02821, EC 2.1.1.5). Catalysed by betaine-homocysteine S-methyltransferase: 102071668.
Step 2: N,N-Dimethylglycine => Sarcosine. N,N-Dimethylglycine + Tetrahydrofolate + Electron-transferring flavoprotein <=> Sarcosine + 5,10-Methylenetetrahydrofolate + Reduced electron-transferring flavoprotein (R01565, EC 1.5.8.4). Catalysed by dimethylglycine dehydrogenase: DMGDH (102071490).
Step 3: Sarcosine => Glycine. Sarcosine + Tetrahydrofolate + Electron-transferring flavoprotein <=> Glycine + 5,10-Methylenetetrahydrofolate + Reduced electron-transferring flavoprotein (R00611, EC 1.5.8.3). Catalysed by sarcosine dehydrogenase: SARDH (102072207).

[Creatine pathway (module M00047, complete in this genome)]
Step 1: L-Arginine => Guanidinoacetate. L-Arginine + Glycine <=> L-Ornithine + Guanidinoacetate (R00565, EC 2.1.4.1). Catalysed by glycine amidinotransferase: GATM (102071051).
Step 2: Guanidinoacetate => Creatine. S-Adenosyl-L-methionine + Guanidinoacetate <=> S-Adenosyl-L-homocysteine + Creatine (R01883, EC 2.1.1.2). Catalysed by guanidinoacetate N-methyltransferase: GAMT (102070095).
Step 3: Creatine => Phosphocreatine. ATP + Creatine <=> ADP + Phosphocreatine (R01881, EC 2.7.3.2). Catalysed by creatine kinase: CKMT2 (102063565), CKB (102066001), CKMT1A (102070396).
Step 4: Phosphocreatine => Creatinine. Phosphocreatine <=> Creatinine + Orthophosphate (R07420). Non-enzymatic.

[Betaine degradation, bacteria, betaine => pyruvate (module M00975, partly present)]
Step 1: Betaine => N,N-Dimethylglycine. Reaction R13016. No gene is listed for this step.
Step 2: N,N-Dimethylglycine => Sarcosine. Reaction R01565 (DMGDH), as in step 2 of module M00974.
Step 3: Sarcosine => Glycine. Sarcosine + H2O + Oxygen <=> Glycine + Formaldehyde + Hydrogen peroxide (R00610, EC 1.5.3.1). Catalysed by sarcosine oxidase / L-pipecolate oxidase: PIPOX (102066266).
Step 4: Glycine <=> L-Serine. 5,10-Methylenetetrahydrofolate + Glycine + H2O <=> Tetrahydrofolate + L-Serine (R00945, EC 2.1.2.1). Catalysed by glycine hydroxymethyltransferase: SHMT1 (102067393).
Step 5: L-Serine => Pyruvate. L-Serine <=> Pyruvate + Ammonia (R00220, EC 4.3.1.19). Catalysed by threonine dehydratase: 102072577.

[Further reactions]
  L-Serine + L-Homocysteine => L-Cystathionine. L-Serine + L-Homocysteine <=> L-Cystathionine + H2O (R01290, EC 4.2.1.22). Catalysed by cystathionine beta-synthase: 102068456, 102060872.
  Glycine => Glyoxylate. Glycine + H2O + Oxygen <=> Glyoxylate + Ammonia + Hydrogen peroxide (R00366, EC 1.4.3.3). Catalysed by D-amino-acid oxidase: DAO (102067339).
  Glycine <=> Sarcosine. S-Adenosyl-L-methionine + Glycine <=> S-Adenosyl-L-homocysteine + Sarcosine (R00367, EC 2.1.1.20). Catalysed by glycine N-methyltransferase: GNMT (102074891).
  Glycine <=> L-2-Amino-3-oxobutanoic acid. Acetyl-CoA + Glycine <=> CoA + L-2-Amino-3-oxobutanoic acid (R00371, EC 2.3.1.29). Catalysed by glycine C-acetyltransferase: GCAT (102075016).
  Aminoacetone => Methylglyoxal. Aminoacetone + H2O + Oxygen <=> Methylglyoxal + Ammonia + Hydrogen peroxide (R02529, EC 1.4.3.21, 1.4.3.4). Catalysed by monoamine oxidase: MAOB (102072537), 102072722; primary-amine oxidase: 102061063.
  Glycine <=> Glyoxylate. Glycine + 2-Oxoglutarate <=> Glyoxylate + L-Glutamate (R00372, EC 2.6.1.44). Catalysed by alanine-glyoxylate transaminase / (R)-3-amino-2-methylpropionate-pyruvate transaminase: AGXT2 (102070123); alanine-glyoxylate transaminase / serine-glyoxylate transaminase / serine-pyruvate transaminase: AGXT (102067486).
  Glycine => 5-Aminolevulinate. Succinyl-CoA + Glycine <=> 5-Aminolevulinate + CoA + CO2 (R00830, EC 2.3.1.37). Catalysed by 5-aminolevulinate synthase: ALAS1 (102067428).
  L-Threonine => 2-Oxobutanoate. L-Threonine <=> 2-Oxobutanoate + Ammonia (R00996, EC 4.3.1.19). Catalysed by threonine dehydratase: 102072577.
  L-Threonine => L-2-Amino-3-oxobutanoic acid. L-Threonine + NAD+ <=> L-2-Amino-3-oxobutanoic acid + NADH + H+ (R01465, EC 1.1.1.103). Catalysed by threonine 3-dehydrogenase: 102069482.
  L-Serine <=> Hydroxypyruvate. L-Serine + Pyruvate <=> Hydroxypyruvate + L-Alanine (R00585, EC 2.6.1.51). Catalysed by alanine-glyoxylate transaminase / serine-glyoxylate transaminase / serine-pyruvate transaminase: AGXT.
  L-Serine <=> Glycine. L-Serine + Glyoxylate <=> Hydroxypyruvate + Glycine (R00588, EC 2.6.1.45). Catalysed by alanine-glyoxylate transaminase / serine-glyoxylate transaminase / serine-pyruvate transaminase: AGXT.
  L-Serine <=> D-Serine (R00589, EC 5.1.1.18). Catalysed by serine racemase: SRR (102068903).
  L-Serine => L-Cysteine. L-Serine + Hydrogen sulfide <=> L-Cysteine + H2O (R00891, EC 4.2.1.22). Catalysed by cystathionine beta-synthase: 102068456, 102060872.
  D-Glycerate => 2-Phospho-D-glycerate. D-Glycerate + ATP <=> 2-Phospho-D-glycerate + ADP (R08572, EC 2.7.1.165). Catalysed by glycerate 2-kinase: GLYCTK (102066778).
  2-Phospho-D-glycerate <=> 3-Phospho-D-glycerate (R01518, EC 5.4.2.11). Catalysed by 2,3-bisphosphoglycerate-dependent phosphoglycerate mutase: PGAM1 (102061821); bisphosphoglycerate/phosphoglycerate mutase: BPGM (102069397).

[Modules complete in this genome]
  Serine biosynthesis, glycerate-3P => serine (M00020)
  Creatine pathway (M00047)
  Betaine biosynthesis, choline => betaine (M00555)
  Glycine cleavage system (M00621)
  Betaine metabolism, animals, betaine => glycine (M00974)
